DUMP biosynthesis in Paenibacillus donghaensis

Class: Pyrimidine metabolism. Proteins placed by automatic annotation (unreviewed entries).

Sub-pathway: dUMP from dCTP (dUTP route)
Step 2 of 2: dUTP diphosphatase (EC 3.6.1.23). Genes: dut (B9T62_16330, A0A2Z2KPM9)
  dUTP + H2O = dUMP + diphosphate + H(+) [RHEA:10248]
